Organism: Homo sapiens
Category: Metabolite Pathway / Metabolic

Summary:
3-Icosa-8,11,14-trienoylcarnitine is an acylcarnitine. The general role of acylcarnitines is to transport acyl-groups, organic acids and fatty acids, from the cytoplasm into the mitochondria so that they can be broken down to produce energy. As part of this process, 3-Icosa-8,11,14-trienoic acid is first transported into the cell via the long-chain fatty acid transport protein 1 (FATP1). Once inside the cell it undergoes a reaction to form an acyl-CoA derivative called 3-Icosa-8,11,14-trienoyl-CoA. This reaction is facilitated by the long-chain fatty-acid CoA ligase 1 protein, which adds a CoA moiety to appropriate acyl groups. Many acyl-CoA groups will then further react with other zwitterionic compounds such as carnitine (to form acylcarnitines) and amino acids (to form acyl amides). The carnitine needed to form acylcarnitines inside the cell is transported into the cell by the organic cation/carnitine transporter 2. In forming an acylcarnitine derivative, 3-Icosa-8,11,14-trienoyl-CoA reacts with L-carnitine to form 3-Icosa-8,11,14-trienoylcarnitine. This reaction is catalyzed by carnitine O-palmitoyltransferase. This enzyme resides in the mitochondrial outer membrane. While this reaction takes place, the 3-Icosa-8,11,14-trienoylcarnitine is moved into the mitochondrial intermembrane space. Following the reaction, the newly synthesized acylcarnitine is transported into the mitochondrial matrix by a mitochondrial carnitine/acylcarnitine carrier protein found in the mitochondrial inner membrane. Once in the matrix, 3-Icosa-8,11,14-trienoylcarnitine can react with the carnitine O-palmitoyltransferase 2 enzyme found in the mitochondrial inner membrane to once again form 3-Icosa-8,11,14-trienoyl-CoA and L-carnitine. 3-Icosa-8,11,14-trienoyl-CoA then enters into the mitochondrial beta-oxidation pathway to form aceytl-CoA. Acetyl-CoA can go on to enter the TCA cycle, or it can react with L-carnitine to form L-acetylcarnitine in a reaction catalyzed by Carnitine O-acetyltransferase. This reaction can occur in both directions, and L-acetylcarnitine and CoA can react to form acetyl-CoA and L-carnitine in certain circumstances. Finally, acetyl-CoA in the cytosol can be catalyzed by acetyl-CoA carboxylase 1 to form malonyl-CoA, which inhibits the action of carnitine O-palmitoyltransferase 1, thereby preventing 3-Icosa-8,11,14-trienoylcarnitine from forming and thereby preventing it from being transported into the mitochondria.

Reactions among these elements:
1. Malonyl-CoA => Acetyl-CoA + Carbon dioxide; catalyst: Malonyl-CoA decarboxylase, mitochondrial (MLYCD)
2. Acetyl-CoA + L-Carnitine <=> L-Acetylcarnitine + Coenzyme A; catalyst: Carnitine O-acetyltransferase (CRAT)
3. L-Acetylcarnitine + L-Carnitine => Acetyl-CoA + Coenzyme A; catalyst: Carnitine O-acetyltransferase (CRAT)
4. Acetyl-CoA => Malonyl-CoA; catalyst: Acetyl-CoA carboxylase 1 (ACACA)

Proteins:
Carnitine O-palmitoyltransferase 1, liver isoform (CPT1A, P50416); Long-chain fatty acid transport protein 1 (SLC27A1, Q6PCB7); Mitochondrial carnitine/acylcarnitine carrier protein (SLC25A20, O43772); Long-chain-fatty-acid--CoA ligase 1 (ACSL1, P33121); Acetyl-CoA carboxylase 1 (ACACA, Q13085); Malonyl-CoA decarboxylase, mitochondrial (MLYCD, O95822); Carnitine O-palmitoyltransferase 2, mitochondrial (CPT2, P23786); Carnitine O-acetyltransferase (CRAT, P43155); Transporter

Genes in the diagram:
SLC22A5

Compounds and other labels in the diagram:
Acetyl-CoA; Adenosine monophosphate; Adenosine triphosphate; Biotin; Carbon dioxide; Coenzyme A; Fatty Acids; L-Acetylcarnitine; L-Carnitine; Magnesium; Malonyl-CoA; Manganese; Pyrophosphate

References:
PMID 1607358, PMID 8584017, PMID 14702039, PMID 12189492, PMID 7892212

Pathway: Acylcarnitine 3-Icosa-8,11,14-trienoylcarnitine (SMP0124379, PW125835)